# Citrate cycle (TCA cycle) - Arachidicoccus ginsenosidimutans
KEGG pathway arb00020
Organism: Arachidicoccus ginsenosidimutans (Prokaryotes > Bacteria > Bacteroidota > Arachidicoccus)
Derived from the reference map by orthology, which does not show that the pathway is active here.
Only part of this genome's gene assignments is listed here.
Class: Metabolism > Carbohydrate metabolism

The citrate cycle (TCA cycle, Krebs cycle) is an important aerobic pathway for the final steps of the oxidation of carbohydrates and fatty acids. The cycle starts with acetyl-CoA, the activated form of acetate, derived from glycolysis and pyruvate oxidation for carbohydrates and from beta oxidation of fatty acids. The two-carbon acetyl group in acetyl-CoA is transferred to the four-carbon compound of oxaloacetate to form the six-carbon compound of citrate. In a series of reactions two carbons in citrate are oxidized to CO2 and the reaction pathway supplies NADH for use in the oxidative phosphorylation and other metabolic processes. The pathway also supplies important precursor metabolites including 2-oxoglutarate. At the end of the cycle the remaining four-carbon part is transformed back to oxaloacetate. According to the genome sequence data, many organisms seem to lack genes for the full cycle, but contain genes for specific segments.

Citrate cycle, first carbon oxidation, oxaloacetate => 2-oxoglutarate (module M00010, complete in this genome)
1. Oxaloacetate + Acetyl-CoA <=> Citrate. Citrate + CoA <=> Acetyl-CoA + H2O + Oxaloacetate (R00351, EC 2.3.3.1). Catalysed by citrate synthase: A9P82_09155.
2. Citrate <=> Isocitrate. Citrate <=> cis-Aconitate + H2O (R01325, EC 4.2.1.3). Catalysed by aconitate hydratase A / 2-methylisocitrate dehydratase: A9P82_00505. Then: Isocitrate <=> cis-Aconitate + H2O (R01900, EC 4.2.1.3). Catalysed by aconitate hydratase A / 2-methylisocitrate dehydratase: A9P82_00505. Alternatively: Citrate <=> Isocitrate (R01324, EC 4.2.1.3). Catalysed by aconitate hydratase A / 2-methylisocitrate dehydratase: A9P82_00505.
3. Isocitrate => 2-Oxoglutarate. Isocitrate + NADP+ <=> Oxalosuccinate + NADPH + H+ (R01899, EC 1.1.1.42). Catalysed by isocitrate dehydrogenase: A9P82_06280. Then: Oxalosuccinate <=> 2-Oxoglutarate + CO2 (R00268, EC 1.1.1.42). Catalysed by isocitrate dehydrogenase: A9P82_06280. Alternatively: Isocitrate + NADP+ <=> 2-Oxoglutarate + CO2 + NADPH + H+ (R00267, EC 1.1.1.42). Catalysed by isocitrate dehydrogenase: A9P82_06280.

Pyruvate oxidation, pyruvate => acetyl-CoA (module M00307, complete in this genome)
1. Pyruvate + Thiamin diphosphate => 2-(alpha-Hydroxyethyl)thiamine diphosphate. Pyruvate + Thiamin diphosphate <=> 2-(alpha-Hydroxyethyl)thiamine diphosphate + CO2 (R00014, EC 1.2.4.1). Catalysed by pyruvate dehydrogenase E1 component subunit alpha: A9P82_03620; pyruvate dehydrogenase E1 component subunit beta: A9P82_07330.
2. 2-(alpha-Hydroxyethyl)thiamine diphosphate + Enzyme N6-(lipoyl)lysine <=> [Dihydrolipoyllysine-residue acetyltransferase] S-acetyldihydrolipoyllysine + Thiamin diphosphate (R03270, EC 1.2.4.1). Catalysed by pyruvate dehydrogenase E1 component subunit alpha: A9P82_03620; pyruvate dehydrogenase E1 component subunit beta: A9P82_07330.
3. [Dihydrolipoyllysine-residue acetyltransferase] S-acetyldihydrolipoyllysine <=> Acetyl-CoA + Enzyme N6-(dihydrolipoyl)lysine. Acetyl-CoA + Enzyme N6-(dihydrolipoyl)lysine <=> CoA + [Dihydrolipoyllysine-residue acetyltransferase] S-acetyldihydrolipoyllysine (R02569, EC 2.3.1.12). Catalysed by pyruvate dehydrogenase E2 component (dihydrolipoyllysine-residue acetyltransferase): A9P82_06900.
- Alternative to steps 1-3: Pyruvate => Acetyl-CoA. Pyruvate + CoA + NAD+ <=> Acetyl-CoA + CO2 + NADH + H+ (R00209, EC 1.2.1.104). Catalysed by pyruvate dehydrogenase E1 component subunit alpha: A9P82_03620; pyruvate dehydrogenase E1 component subunit beta: A9P82_07330; dihydrolipoyl dehydrogenase: A9P82_03070; pyruvate dehydrogenase E2 component (dihydrolipoyllysine-residue acetyltransferase): A9P82_06900.
4. Enzyme N6-(dihydrolipoyl)lysine <=> Enzyme N6-(lipoyl)lysine. Enzyme N6-(dihydrolipoyl)lysine + NAD+ <=> Enzyme N6-(lipoyl)lysine + NADH + H+ (R07618, EC 1.8.1.4). Catalysed by dihydrolipoyl dehydrogenase: A9P82_03070.

Citrate cycle (TCA cycle, Krebs cycle) (module M00009, partly present)
1. Acetyl-CoA + Oxaloacetate <=> Citrate. Reaction R00351 (A9P82_09155), as in step 1 of module M00010.
2. Citrate <=> Isocitrate. Reaction R01325 (A9P82_00505), as in step 2 of module M00010. Then: Reaction R01900 (A9P82_00505), as in step 2 of module M00010. Alternatively: Reaction R01324 (A9P82_00505), as in step 2 of module M00010.
3. Isocitrate => 2-Oxoglutarate. Reaction R01899 (A9P82_06280), as in step 3 of module M00010. Then: Reaction R00268 (A9P82_06280), as in step 3 of module M00010. Alternatively: Reaction R00267 (A9P82_06280), as in step 3 of module M00010.
4. 2-Oxoglutarate + Enzyme N6-(lipoyl)lysine => [Dihydrolipoyllysine-residue succinyltransferase] S-succinyldihydrolipoyllysine. Reaction R00621 then R03316 or R01700.
5. [Dihydrolipoyllysine-residue succinyltransferase] S-succinyldihydrolipoyllysine <=> Succinyl-CoA + Enzyme N6-(dihydrolipoyl)lysine. Succinyl-CoA + Enzyme N6-(dihydrolipoyl)lysine <=> CoA + [Dihydrolipoyllysine-residue succinyltransferase] S-succinyldihydrolipoyllysine (R02570, EC 2.3.1.61). Catalysed by 2-oxoglutarate dehydrogenase E2 component (dihydrolipoamide succinyltransferase): A9P82_05655.
6. Enzyme N6-(dihydrolipoyl)lysine <=> Enzyme N6-(lipoyl)lysine. Reaction R07618 (A9P82_03070), as in step 4 of module M00307.
7. Succinyl-CoA <=> Succinate. ATP + Succinate + CoA <=> ADP + Orthophosphate + Succinyl-CoA (R00405, EC 6.2.1.5). Catalysed by succinyl-CoA synthetase alpha subunit: A9P82_04865; succinyl-CoA synthetase beta subunit: A9P82_14845.
8. Succinate <=> Fumarate. Quinone + Succinate <=> Hydroquinone + Fumarate (R02164, EC 1.3.5.1). Catalysed by succinate dehydrogenase flavoprotein subunit: sdhA (A9P82_01325); succinate dehydrogenase iron-sulfur subunit: A9P82_01330.
9. Fumarate <=> (S)-Malate. (S)-Malate <=> Fumarate + H2O (R01082, EC 4.2.1.2). Catalysed by fumarate hydratase, class II: A9P82_05555.
10. (S)-Malate => Oxaloacetate. (S)-Malate + Quinone <=> Oxaloacetate + Hydroquinone (R00361, EC 1.1.5.4). Catalysed by malate dehydrogenase (quinone): A9P82_12890.

Further reactions
- Oxaloacetate => Phosphoenolpyruvate. ATP + Oxaloacetate <=> ADP + Phosphoenolpyruvate + CO2 (R00341, EC 4.1.1.49). Catalysed by phosphoenolpyruvate carboxykinase (ATP): A9P82_04295.

Modules complete in this genome
- Citrate cycle, first carbon oxidation, oxaloacetate => 2-oxoglutarate (M00010)
- Gluconeogenesis, oxaloacetate => fructose-6P (M00003)
- Pyruvate oxidation, pyruvate => acetyl-CoA (M00307)
